Pyruvate metabolism - Ursus arctos (brown bear)
KEGG pathway uah00620
Organism: Ursus arctos (brown bear) (Eukaryotes > Animals > Mammals > Carnivora)
Projected from a reference pathway through KEGG orthologs, so not all of it need apply to this organism.
Class: Metabolism > Carbohydrate metabolism

Pyruvate oxidation, pyruvate => acetyl-CoA (module M00307, complete in this genome):
Step 1: Pyruvate + Thiamin diphosphate => 2-(alpha-Hydroxyethyl)thiamine diphosphate. Pyruvate + Thiamin diphosphate <=> 2-(alpha-Hydroxyethyl)thiamine diphosphate + CO2 (R00014, EC 1.2.4.1). Catalysed by pyruvate dehydrogenase E1 component subunit alpha: PDHA2 (113263025), PDHA1 (113242248); pyruvate dehydrogenase E1 component subunit beta: PDHB (113257022).
Step 2: 2-(alpha-Hydroxyethyl)thiamine diphosphate + Enzyme N6-(lipoyl)lysine <=> [Dihydrolipoyllysine-residue acetyltransferase] S-acetyldihydrolipoyllysine + Thiamin diphosphate (R03270, EC 1.2.4.1). Catalysed by pyruvate dehydrogenase E1 component subunit alpha: PDHA2, PDHA1; pyruvate dehydrogenase E1 component subunit beta: PDHB.
Step 3: [Dihydrolipoyllysine-residue acetyltransferase] S-acetyldihydrolipoyllysine <=> Acetyl-CoA + Enzyme N6-(dihydrolipoyl)lysine. Acetyl-CoA + Enzyme N6-(dihydrolipoyl)lysine <=> CoA + [Dihydrolipoyllysine-residue acetyltransferase] S-acetyldihydrolipoyllysine (R02569, EC 2.3.1.12). Catalysed by pyruvate dehydrogenase E2 component (dihydrolipoyllysine-residue acetyltransferase): DLAT (113260048).
- Alternative to steps 1-3: Pyruvate => Acetyl-CoA. Pyruvate + CoA + NAD+ <=> Acetyl-CoA + CO2 + NADH + H+ (R00209, EC 1.2.1.104). Catalysed by pyruvate dehydrogenase E1 component subunit alpha: PDHA2, PDHA1; pyruvate dehydrogenase E1 component subunit beta: PDHB; dihydrolipoyl dehydrogenase: DLD (113258483); pyruvate dehydrogenase E2 component (dihydrolipoyllysine-residue acetyltransferase): DLAT.
Step 4: Enzyme N6-(dihydrolipoyl)lysine <=> Enzyme N6-(lipoyl)lysine. Enzyme N6-(dihydrolipoyl)lysine + NAD+ <=> Enzyme N6-(lipoyl)lysine + NADH + H+ (R07618, EC 1.8.1.4). Catalysed by dihydrolipoyl dehydrogenase: DLD.

Further reactions:
- (S)-Malate <=> Pyruvate + CO2. (S)-Malate + NADP+ <=> Pyruvate + CO2 + NADPH + H+ (R00216, EC 1.1.1.40). Catalysed by malate dehydrogenase (oxaloacetate-decarboxylating)(NADP+): ME1 (113261331), ME3 (113269404).
- Oxaloacetate <=> (S)-Malate. (S)-Malate + NAD+ <=> Oxaloacetate + NADH + H+ (R00342, EC 1.1.1.37). Catalysed by malate dehydrogenase: MDH1 (113245054); malate dehydrogenase: MDH2 (113267810).
- Phosphoenolpyruvate => Pyruvate. ATP + Pyruvate <=> ADP + Phosphoenolpyruvate (R00200, EC 2.7.1.40). Catalysed by pyruvate kinase: PKM (113240937); pyruvate kinase isozymes R/L: PKLR (113245274).
- Acetyl phosphate => Acetate. Acetyl phosphate + H2O <=> Acetate + Orthophosphate (R00317, EC 3.6.1.7). Catalysed by acylphosphatase: ACYP1 (113270321), ACYP2 (113245706).
- Acetyl-CoA => Acetate. Acetyl-CoA + H2O <=> CoA + Acetate (R00227, EC 3.1.2.1). Catalysed by acetyl-CoA hydrolase: ACOT12 (113254979).
- Acetate <=> Acetyl adenylate. ATP + Acetate <=> Diphosphate + Acetyl adenylate (R00316, EC 6.2.1.1). Catalysed by acetyl-CoA synthetase: ACSS1 (113247933), ACSS2 (113258525).
- Acetyl adenylate <=> Acetyl-CoA. Acetyl adenylate + CoA <=> AMP + Acetyl-CoA (R00236, EC 6.2.1.1). Catalysed by acetyl-CoA synthetase: ACSS1, ACSS2.
- Acetyl-CoA => Acetoacetyl-CoA. 2 Acetyl-CoA <=> CoA + Acetoacetyl-CoA (R00238, EC 2.3.1.9). Catalysed by acetyl-CoA C-acetyltransferase: ACAT1 (113260100), ACAT2 (113259619).
- (S)-Malate <=> Pyruvate. (S)-Malate + NAD+ <=> Pyruvate + CO2 + NADH + H+ (R00214, EC 1.1.1.38). Catalysed by malate dehydrogenase (oxaloacetate-decarboxylating): ME2 (113253420).
- Pyruvate => Oxaloacetate. ATP + Pyruvate + HCO3- <=> ADP + Orthophosphate + Oxaloacetate (R00344, EC 6.4.1.1). Catalysed by pyruvate carboxylase: PC (113244047).
- Acetyl-CoA => Malonyl-CoA. ATP + Acetyl-CoA + HCO3- <=> ADP + Orthophosphate + Malonyl-CoA (R00742, EC 6.4.1.2). Catalysed by acetyl-CoA carboxylase / biotin carboxylase 2: ACACB (113267083); acetyl-CoA carboxylase / biotin carboxylase 1: ACACA (113268927).
- (R)-Lactate => Pyruvate. (R)-Lactate + 2 Ferricytochrome c <=> Pyruvate + 2 Ferrocytochrome c + 2 H+ (R00197, EC 1.1.2.4). Catalysed by D-lactate dehydrogenase (cytochrome): LDHD (113252492).
- Phosphoenolpyruvate => Pyruvate. Nucleoside triphosphate + Pyruvate <=> NDP + Phosphoenolpyruvate (R02320, EC 2.7.1.40). Catalysed by pyruvate kinase: PKM; pyruvate kinase isozymes R/L: PKLR.
- Oxaloacetate <=> Phosphoenolpyruvate. GTP + Oxaloacetate <=> GDP + Phosphoenolpyruvate + CO2 (R00431, EC 4.1.1.32). Catalysed by phosphoenolpyruvate carboxykinase (GTP): PCK1 (113258758), PCK2 (113246063).
- Oxaloacetate <=> Phosphoenolpyruvate. ITP + Oxaloacetate <=> IDP + Phosphoenolpyruvate + CO2 (R00726, EC 4.1.1.32). Catalysed by phosphoenolpyruvate carboxykinase (GTP): PCK1, PCK2.
- (S)-Malate <=> Fumarate. (S)-Malate <=> Fumarate + H2O (R01082, EC 4.2.1.2). Catalysed by fumarate hydratase, class II: FH (113246846).
- (S)-Lactate <=> Pyruvate. (S)-Lactate + NAD+ <=> Pyruvate + NADH + H+ (R00703, EC 1.1.1.27). Catalysed by L-lactate dehydrogenase: LDHB (113257807), LDHC (113265123), LDHA (113265126), 113267922, 113259593.
- Ethanol <=> Acetaldehyde. Ethanol + NADP+ <=> Acetaldehyde + NADPH + H+ (R00746, EC 1.1.1.2). Catalysed by alcohol dehydrogenase (NADP+): AKR1A1 (113254739).
- Acetaldehyde <=> Acetate. Acetaldehyde + NAD+ + H2O <=> Acetate + NADH + H+ (R00710, EC 1.2.1.3). Catalysed by aldehyde dehydrogenase (NAD+): ALDH3A2 (113271270), ALDH1B1 (113260433), ALDH2 (113266971), ALDH16A1 (113243301); aldehyde dehydrogenase family 9 member A1: ALDH9A1 (113268692); aldehyde dehydrogenase family 7 member A1: ALDH7A1 (113261663).
- Ethanol <=> Acetaldehyde. Ethanol + NAD+ <=> Acetaldehyde + NADH + H+ (R00754, EC 1.1.1.1). Catalysed by S-(hydroxymethyl)glutathione dehydrogenase / alcohol dehydrogenase: ADH5 (113263121); alcohol dehydrogenase 1/7: 113263118; alcohol dehydrogenase 6: ADH6 (113263119); alcohol dehydrogenase 4: ADH4 (113263120).
- (R)-S-Lactoylglutathione => (R)-Lactate. (R)-S-Lactoylglutathione + H2O <=> Glutathione + (R)-Lactate (R01736, EC 3.1.2.6). Catalysed by hydroxyacylglutathione hydrolase: HAGH (113245123).
- (R)-Lactaldehyde <=> Methylglyoxal. (R)-Lactaldehyde + NAD+ <=> Methylglyoxal + NADH + H+ (R02527, EC 1.1.1.79). Catalysed by glyoxylate/hydroxypyruvate reductase: GRHPR (113260446).
- (R)-S-Lactoylglutathione <=> Methylglyoxal. (R)-S-Lactoylglutathione <=> Glutathione + Methylglyoxal (R02530, EC 4.4.1.5). Catalysed by lactoylglutathione lyase: GLO1 (113243888).

Other genes on the map:
- 113246871: fumarate hydratase, mitochondrial

Compounds on the reference map, across all species:
Pyruvate; Acetyl-CoA; Acetate; Oxaloacetate; Succinate; Formate; Thiamin diphosphate; Phosphoenolpyruvate; Malonyl-CoA; Acetaldehyde; Fumarate; (S)-Malate; (S)-Lactate; Acetyl phosphate; (R)-Lactate; Acetoacetyl-CoA; (S)-Lactaldehyde; Ethanol; Methylglyoxal; (R)-Lactaldehyde; (R)-2-Hydroxybutane-1,2,4-tricarboxylate; (R)-2-Ethylmalate; alpha-Isopropylmalate; Acetylenedicarboxylate; (R)-S-Lactoylglutathione; 2-Hydroxyethylenedicarboxylate; 2-(alpha-Hydroxyethyl)thiamine diphosphate; Acetyl adenylate; 2-Propylmalate; Enzyme N6-(lipoyl)lysine; Enzyme N6-(dihydrolipoyl)lysine; [Dihydrolipoyllysine-residue acetyltransferase] S-acetyldihydrolipoyllysine

Modules complete in this genome:
- Pyruvate oxidation, pyruvate => acetyl-CoA (M00307)

Related pathways:
- Glycolysis / Gluconeogenesis; Citrate cycle (TCA cycle); Fatty acid biosynthesis; Alanine, aspartate and glutamate metabolism; Glycine, serine and threonine metabolism; Valine, leucine and isoleucine biosynthesis; Glyoxylate and dicarboxylate metabolism; Propanoate metabolism; Butanoate metabolism; Nicotinate and nicotinamide metabolism
